Tyrosine, Tryptophan, and Phenylalanine Metabolism in Buchnera aphidicola str G002 Myzus persicae
Subsystem of EMBL GEMs Buchnera aphidicola str G002 Myzus persicae, a genome-scale metabolic model of Buchnera aphidicola str G002 Myzus persicae. It holds 18 reactions and 12 genes.
The model file names no subsystems; reactions are grouped by the subsystem or pathway that their identifiers have in BiGG, VMH, KEGG or MetaCyc, so a group may be only a fragment of its pathway.

- D-Erythrose 4-phosphate + H2O + Phosphoenolpyruvate => 2-Dehydro-3-deoxy-D-arabino-heptonate 7-phosphate + Phosphate in the cytosol. 3-deoxy-D-arabino-heptulosonate 7-phosphate synthetase (EC 2.5.1.54), encoded by WP_025368769.1.
- 2-Dehydro-3-deoxy-D-arabino-heptonate 7-phosphate => 3-Dehydroquinate + Phosphate in the cytosol. 3-dehydroquinate synthase (EC 4.2.3.4), encoded by WP_025369157.1.
- 3-Dehydroquinate => 3-Dehydroshikimate + H2O in the cytosol. 3-dehydroquinate dehydratase, irreversible (EC 4.2.1.10), encoded by WP_025369029.1.
- 3-Dehydroshikimate + H+ + NADPH <=> NADP+ + Shikimate in the cytosol. Shikimate dehydrogenase (EC 1.1.1.282), encoded by WP_025369113.1.
- ATP + Shikimate => ADP + H+ + Shikimate 5-phosphate in the cytosol. Shikimate kinase (EC 2.7.1.71), encoded by WP_025369158.1.
- Phosphoenolpyruvate + Shikimate 5-phosphate <=> 5-O-(1-Carboxyvinyl)-3-phosphoshikimate + Phosphate in the cytosol. 3-phosphoshikimate 1-carboxyvinyltransferase (EC 2.5.1.19), encoded by WP_025368948.1.
- 5-O-(1-Carboxyvinyl)-3-phosphoshikimate => Chorismate + Phosphate in the cytosol. Chorismate synthase (EC 4.2.3.5), encoded by WP_025368744.1.
- Chorismate + L-Glutamine => Anthranilate + L-Glutamate + H+ + Pyruvate in the cytosol. Anthranilate synthase (EC 4.1.3.27), no gene assigned.
- Anthranilate + 5-Phospho-alpha-D-ribose 1-diphosphate => Diphosphate + N-(5-Phospho-D-ribosyl)anthranilate in the cytosol. Anthranilate phosphoribosyltransferase (EC 2.4.2.18), encoded by WP_025404226.1.
- N-(5-Phospho-D-ribosyl)anthranilate => 1-(2-Carboxyphenylamino)-1-deoxy-D-ribulose 5-phosphate in the cytosol. Phosphoribosylanthranilate isomerase (irreversible) (EC 5.3.1.24), encoded by WP_025404225.1.
- 1-(2-Carboxyphenylamino)-1-deoxy-D-ribulose 5-phosphate + H+ => C'-(3-Indolyl)-glycerol 3-phosphate + CO2 + H2O in the cytosol. Indole-3-glycerol-phosphate synthase (EC 4.1.1.48), encoded by WP_025404225.1.
- C'-(3-Indolyl)-glycerol 3-phosphate + L-Serine => Glyceraldehyde 3-phosphate + H2O + L-Tryptophan in the cytosol. Tryptophan synthase (indoleglycerol phosphate) (EC 4.2.1.20), encoded by WP_025368915.1 and WP_025368916.1.
- C'-(3-Indolyl)-glycerol 3-phosphate => Glyceraldehyde 3-phosphate + Indole in the cytosol. Tryptophan synthase (indoleglycerol phosphate) (EC 4.2.1.20), encoded by WP_025368915.1 and WP_025368916.1.
- Indole + L-Serine => H2O + L-Tryptophan in the cytosol. Tryptophan synthase (indole) (EC 4.2.1.20), encoded by WP_025368915.1 and WP_025368916.1.
- 2-Oxoglutarate + L-Phenylalanine <=> L-Glutamate + Phenylpyruvate in the cytosol. Phenylalanine transaminase (EC 2.6.1.9), no gene assigned.
- Chorismate => Prephenate in the cytosol. Chorismate mutase (EC 5.4.99.5), encoded by WP_025369022.1.
- H+ + Prephenate => CO2 + H2O + Phenylpyruvate in the cytosol. Prephenate dehydratase (EC 4.2.1.91), encoded by WP_025369022.1.
- H2O + Phosphotyrosine => Phosphate + L-Tyrosine in the periplasm. Phospho-L-tyrosine phosphatase (periplasmic), no gene assigned.